RNA biosynthesis > DNA-dependent RNA polymerase (Pol) complexes > Pol V catalytic components > subunit 1
Medicago truncatula, MapMan bin assignment (PLAZA 5.0)

Identifier: 15.1.5.1
Parent bin: RNA biosynthesis > DNA-dependent RNA polymerase (Pol) complexes > Pol V catalytic components

Genes assigned to this bin (1):
- Medtr8g038990
